chlorophyll a degradation I

Organism: Hordeum vulgare subsp. vulgare
Source: BarleyCyc enzyme list, placed on PMN pathways by enzyme name (computationally predicted pathway/genome database)

Identifier: PWY-5098
Pathway class: Chlorophyll a Degradation
Evidence in the reference record: computational

Summary (from the reference record of this pathway):
General Information: Chlorophyll degradation, corresponding to the loss of green color, is an integral part of leaf senescence and fruit ripening [PMID 16113212, 15012204, 10767575, 12675736]. Chlorophyll degradation occurs in plastids and is divided into early steps which are common to all plants and lead to the production of a colourless, blue-fluorescing intermediate (primary fluorescent chlorophyll catabolite or pFCC) via the formation of a red chlorophyll catabolite (RCC). The final steps of chlorophyll catabolism are species-specific and involve a diversity of modifications of pFCC before the catabolites are finally stored in the vacuole in the form of NCCs [PMID 15012204, 16448336]. NCCs share a common tetrapyrrolic skeleton with an oxygenolytically opened porphyrin macrocycle, with peripheral, species-specific modification at several side chains within different NCCs. The final conversion of modified FCCs to NCCs is a non-enzymatic reaction catalyzed by the acidic vacuolar pH. Enzymatic steps: One of the first step of chlorophyll degradation is dephytylation, or removal of the phytol moiety of the compound. A substantial portion of this phytol remains esterified with fatty acids and with acetic acid, whilst the rest is photooxidatively converted into various isoprenoid compounds. This step is catalyzed by chlorophyllases which have been described in several plants species (for review see [PMID 16448336]) and acts primarily on chlorophyll a. The second enzyme of the pathway, Mg dechelatase, remains elusive. This enzyme catalyzes the release of Mg2+ from chlorophyllide a in exchange from two protons to form pheophorbide a. Since the purification of the protein has been unsuccessful and has led to the detection of a low-molecular-weight compound rather than a protein, the removal of Mg2+ from chlorophyllide a has been postulated to be performed by a 'Mg-dechelating substance', or MCS. It is uncertain whether MCS represents an active cofactor of Mg-dechelatase. The structure of either Mg-dechelatase or MCS remains to be determined [PMID 16448336]. The next two steps are decisive in the loss of green colour. The ring-opening of, and production of the first identifiable colourless product pFCC from pheophorbide a requires two proteins from gerontoplasts membranes and stroma. Opening of the ring through oxygenolysis of pheophorbide a is catalyzed by the membrane-localized, nonheme iron-containing monooxygenase, pheophorbide a oxygenase (PaO) which yields red bilin RCC. This compound is channeled to RCCR which further reduces it to form pFCC. Both enzymes use reduced ferredoxin as immediate electron donor[PMID 15012204].

Reaction steps:
1. chlorophyll a + H2O => H+ + chlorophyllide a + phytol (EC 3.1.1.14; RXN-7738)
   enzyme: Chlorophyllase, encoded by HORVU.MOREX.r3.3HG0235790
2. chlorophyllide a + 2 H+ => pheophorbide a + Mg2+ (EC 4.99.1.10; RXN-7739)
   no enzyme is linked to this step in the database
3. pheophorbide a + dioxygen + 2 reduced ferredoxin [iron-sulfur] cluster + 2 H+ => epoxypheophorbide a + H2O + 2 oxidized ferredoxin [iron-sulfur] cluster (RXN-17252)
   no enzyme is linked to this step in the database
4. epoxypheophorbide a + H2O => red chlorophyll catabolite (RXN-17253; spontaneous)
5. red chlorophyll catabolite + 2 reduced ferredoxin [iron-sulfur] cluster + 2 H+ => primary fluorescent chlorophyll catabolite + 2 oxidized ferredoxin [iron-sulfur] cluster (EC 1.3.7.12; RXN-7741)
   enzyme: red chlorophyll catabolite reductase, encoded by HORVU.MOREX.r3.7HG0742390
6. pheophorbide a + H2O + H+ => pyropheophorbide a + methanol + CO2 (EC 3.1.1.82; 3.1.1.82-RXN)
   enzyme: pheophorbidase, encoded by HORVU.MOREX.r3.7HG0706090
   follows step 2

Genes (3): HORVU.MOREX.r3.3HG0235790, HORVU.MOREX.r3.7HG0742390, HORVU.MOREX.r3.7HG0706090
